# Glutathione metabolism - Klebsiella quasivariicola
KEGG pathway kqv00480
Organism: Klebsiella quasivariicola (Prokaryotes > Bacteria > Enterobacteria > Klebsiella)
Projected from a reference pathway through KEGG orthologs, so not all of it need apply to this organism.
Class: Metabolism > Metabolism of other amino acids

## Glutathione biosynthesis, glutamate => glutathione (module M00118, complete in this genome)
1. L-Glutamate => gamma-L-Glutamyl-L-cysteine. ATP + L-Glutamate + L-Cysteine <=> ADP + Orthophosphate + gamma-L-Glutamyl-L-cysteine (R00894, EC 6.3.2.2). Catalysed by glutamate---cysteine ligase: gshA (B8P98_06090).
2. gamma-L-Glutamyl-L-cysteine => Glutathione. ATP + gamma-L-Glutamyl-L-cysteine + Glycine <=> ADP + Orthophosphate + Glutathione (R00497, EC 6.3.2.3). Catalysed by glutathione synthase: B8P98_03940.

## Further reactions
  5-Oxoproline => L-Glutamate. ATP + 5-Oxoproline + 2 H2O <=> ADP + Orthophosphate + L-Glutamate (R00251, EC 3.5.2.9). Catalysed by 5-oxoprolinase (ATP-hydrolysing) subunit A: B8P98_20025; 5-oxoprolinase (ATP-hydrolysing) subunit B: B8P98_20035; 5-oxoprolinase (ATP-hydrolysing) subunit C: B8P98_20030.
  NADPH + Glutathione disulfide => NADP+ + Glutathione. 2 Glutathione + NADP+ <=> Glutathione disulfide + NADPH + H+ (R00115, EC 1.8.1.7). Catalysed by glutathione reductase (NADPH): B8P98_01285.
  Glutathione => Glutathione disulfide. Hydrogen peroxide + 2 Glutathione <=> Glutathione disulfide + 2 H2O (R00274, EC 1.11.1.9). Catalysed by glutathione peroxidase: B8P98_11565, B8P98_16390.
  Glutathione => Cys-Gly + L-Glutamate. Glutathione + H2O <=> Cys-Gly + L-Glutamate (R00494, EC 3.4.19.13). Catalysed by gamma-glutamyltranspeptidase / glutathione hydrolase: B8P98_01590.
  Cys-Gly => Glycine + L-Cysteine. Cys-Gly + H2O <=> L-Cysteine + Glycine (R00899, EC 3.4.11.1, 3.4.11.2, 3.4.11.23, 3.4.13.-). Catalysed by leucyl aminopeptidase: B8P98_24740; aminopeptidase N: B8P98_18450; dipeptidase D: B8P98_22350; PepB aminopeptidase: B8P98_07140.
  Glutathione + L-Amino acid => (5-L-Glutamyl)-L-amino acid + Cys-Gly. Glutathione + L-Amino acid <=> Cys-Gly + (5-L-Glutamyl)-L-amino acid (R01262, EC 2.3.2.2). Catalysed by gamma-glutamyltranspeptidase / glutathione hydrolase: B8P98_01590.
  Spermidine + Glutathione => Glutathionylspermidine. ATP + Glutathione + Spermidine <=> ADP + Orthophosphate + Glutathionylspermidine (R01917, EC 6.3.1.8). Catalysed by glutathionylspermidine amidase/synthetase: B8P98_03730.
  Glutathionylspermidine => Spermidine + Glutathione. Glutathionylspermidine + H2O <=> Glutathione + Spermidine (R01918, EC 3.5.1.78). Catalysed by glutathionylspermidine amidase/synthetase: B8P98_03730.
  RX + Glutathione => R-S-Glutathione. RX + Glutathione <=> Halide + R-S-Glutathione (R03522, EC 2.5.1.18). Catalysed by glutathione S-transferase: B8P98_01280, B8P98_08315, B8P98_12625, B8P98_19250, B8P98_25890.
  R-S-Glutathione => R-S-Cysteinylglycine + L-Glutamate. R-S-Glutathione + H2O <=> R-S-Cysteinylglycine + L-Glutamate (R03916, EC 2.3.2.2). Catalysed by gamma-glutamyltranspeptidase / glutathione hydrolase: B8P98_01590.
  R-S-Cysteinylglycine => S-Substituted L-cysteine + Glycine. R-S-Cysteinylglycine + H2O <=> S-Substituted L-cysteine + Glycine (R04951, EC 3.4.11.1, 3.4.11.2, 3.4.11.23, 3.4.13.-). Catalysed by leucyl aminopeptidase: B8P98_24740; aminopeptidase N: B8P98_18450; dipeptidase D: B8P98_22350; PepB aminopeptidase: B8P98_07140.
  Glutathione <=> Cys-Gly + 5-Oxoproline (R11861, EC 4.3.2.7). Catalysed by glutathione-specific gamma-glutamylcyclotransferase: B8P98_11245.
  NADP+ => NADPH. Isocitrate + NADP+ <=> 2-Oxoglutarate + CO2 + NADPH + H+ (R00267, EC 1.1.1.42). Catalysed by isocitrate dehydrogenase: B8P98_17500.
  NADP+ => NADPH. 6-Phospho-D-gluconate + NADP+ <=> D-Ribulose 5-phosphate + CO2 + NADPH + H+ (R01528, EC 1.1.1.44). Catalysed by 6-phosphogluconate dehydrogenase: B8P98_09350.
  NADP+ => NADPH. beta-D-Glucose 6-phosphate + NADP+ <=> D-Glucono-1,5-lactone 6-phosphate + NADPH + H+ (R02736, EC 1.1.1.363, 1.1.1.49). Catalysed by glucose-6-phosphate 1-dehydrogenase: zwf (B8P98_10490).
  L-Ornithine => Putrescine. L-Ornithine <=> Putrescine + CO2 (R00670, EC 4.1.1.17). Catalysed by ornithine decarboxylase: B8P98_03855.
  Putrescine => Spermidine. S-Adenosylmethioninamine + Putrescine <=> 5'-Methylthioadenosine + Spermidine (R01920, EC 2.5.1.16). Catalysed by spermidine synthase: B8P98_23090.
  Cadaverine => Aminopropylcadaverine. S-Adenosylmethioninamine + Cadaverine <=> 5'-Methylthioadenosine + Aminopropylcadaverine (R08359, EC 2.5.1.16). Catalysed by spermidine synthase: B8P98_23090.

## Compounds on the reference map, across all species
NADPH; NADP+; Acetyl-CoA; L-Glutamate; Glycine; Glutathione; Ascorbate; L-Ornithine; L-Cysteine; Glutathione disulfide; Putrescine; L-Amino acid; Spermidine; gamma-L-Glutamyl-L-cysteine; Spermine; RX; Cys-Gly; Cadaverine; 5-Oxoproline; Trypanothione; R-S-Glutathione; Trypanothione disulfide; Bis-gamma-glutamylcystine; (5-L-Glutamyl)-L-amino acid; Dehydroascorbate; S-Substituted L-cysteine; S-Substituted N-acetyl-L-cysteine; R-S-Cysteinylglycine; Glutathionylspermidine; Glutathionylspermine; Bis(glutathionyl)spermine; Bis(glutathionyl)spermine disulfide; Aminopropylcadaverine; Glutathionylaminopropylcadaverine; Homotrypanothione; Homotrypanothione disulfide; Tryparedoxin; Tryparedoxin disulfide

## Modules complete in this genome
  Glutathione biosynthesis, glutamate => glutathione (M00118)

## Related pathways
  Arginine biosynthesis; Alanine, aspartate and glutamate metabolism; Cysteine and methionine metabolism; Taurine and hypotaurine metabolism; Cyanoamino acid metabolism
